One subsystem of Path2Models BMID000000142080, a genome-scale metabolic model of Borrelia crocidurae (strain Achema): 1 reaction and 2 genes.
The model assigns no subsystems; reactions are grouped by the KEGG pathway of their KEGG reaction, so a group may be only a fragment of its pathway. Arrows are two-way because the pipeline did not curate directions.

1. Palmitoyl-CoA hydrolase, EC 3.1.2.2, 3.1.2.22
   H2O + palmitoyl-CoA ⇌ H(+) + palmitate + CoA  (intracellular)
   Genes: Q7M_143 or Q7M_601

Subsystem: Biosynthesis of unsaturated fatty acids